Organism: Populus trichocarpa
Source: MapMan bin assignment (PLAZA 5.0)

Genes assigned to this bin (1):
- LOC7487744 (conserved oligomeric Golgi complex subunit 4)

MapMan bin: Vesicle trafficking > Golgi-ER retrograde trafficking > vesicle tethering > COG tethering complex > component COG4
Identifier: 22.2.3.1.4
Parent bin: Vesicle trafficking > Golgi-ER retrograde trafficking > vesicle tethering > COG tethering complex
